Pathway: Cysteine and methionine metabolism - Pseudomonas lalucatii
KEGG pathway plau00270
Organism: Pseudomonas lalucatii (Prokaryotes > Bacteria > other Gammaproteobacteria > Pseudomonas)
Genes are placed on KEGG's reference pathway by orthology. The organism may not use every step.
Only part of this genome's gene assignments is listed here.
Class: Metabolism > Amino acid metabolism

Methionine degradation (module M00035, partly present)
(1) L-Methionine => S-Adenosyl-L-methionine. Orthophosphate + Diphosphate + S-Adenosyl-L-methionine <=> ATP + L-Methionine + H2O (R00177, EC 2.5.1.6). Catalysed by S-adenosylmethionine synthetase: I0D68_11075.
(2) S-Adenosyl-L-methionine => S-Adenosyl-L-homocysteine. Reaction R04858.
(3) S-Adenosyl-L-homocysteine => L-Homocysteine. S-Adenosyl-L-homocysteine + H2O <=> Adenosine + L-Homocysteine (R00192, EC 3.13.2.1). Catalysed by adenosylhomocysteinase: I0D68_11065.
(4) L-Serine + L-Homocysteine => L-Cystathionine. Reaction R01290.

Further reactions
  S-Adenosyl-L-methionine => S-Adenosylmethioninamine. S-Adenosyl-L-methionine + H+ <=> S-Adenosylmethioninamine + CO2 (R00178, EC 4.1.1.50). Catalysed by S-adenosylmethionine decarboxylase: speD (I0D68_11945).
  S-Adenosylmethioninamine => 5'-Methylthioadenosine. S-Adenosylmethioninamine + Putrescine <=> 5'-Methylthioadenosine + Spermidine (R01920, EC 2.5.1.16). Catalysed by spermidine synthase: speE (I0D68_01035).
  2,3-Diketo-5-methylthiopentyl-1-phosphate => 1,2-Dihydroxy-5-(methylthio)pent-1-en-3-one. 2,3-Diketo-5-methylthiopentyl-1-phosphate + H2O <=> 1,2-Dihydroxy-5-(methylthio)pent-1-en-3-one + Orthophosphate (R07395, EC 3.1.3.77). Catalysed by enolase-phosphatase E1: mtnC (I0D68_01060).
  4-Methylthio-2-oxobutanoic acid => L-Methionine. 4-Methylthio-2-oxobutanoic acid + L-Glutamate <=> L-Methionine + 2-Oxoglutarate (R07396, EC 2.6.1.57). Catalysed by aromatic-amino-acid transaminase: I0D68_18220.
  L-Aspartate 4-semialdehyde <=> L-Homoserine. L-Homoserine + NAD+ <=> L-Aspartate 4-semialdehyde + NADH + H+ (R01773, EC 1.1.1.3). Catalysed by homoserine dehydrogenase: I0D68_15465.
  L-Aspartate 4-semialdehyde <=> L-Homoserine. L-Homoserine + NADP+ <=> L-Aspartate 4-semialdehyde + NADPH + H+ (R01775, EC 1.1.1.3). Catalysed by homoserine dehydrogenase: I0D68_15465.
  L-Cystathionine <=> L-Cysteine. L-Cystathionine + H2O <=> L-Cysteine + Ammonia + 2-Oxobutanoate (R01001, EC 4.4.1.1). Catalysed by cystathionine gamma-lyase: I0D68_01025.
  O-Acetyl-L-serine + Hydrogen sulfide => L-Cysteine. O-Acetyl-L-serine + Hydrogen sulfide <=> L-Cysteine + Acetate (R00897, EC 2.5.1.47). Catalysed by cysteine synthase: I0D68_02540, I0D68_20550.
  5'-S-Methyl-5'-thioinosine => S-Methyl-5-thio-D-ribose 1-phosphate. 5'-S-Methyl-5'-thioinosine + Orthophosphate <=> Hypoxanthine + S-Methyl-5-thio-D-ribose 1-phosphate (R09668, EC 2.4.2.44). Catalysed by 5'-methylthioinosine phosphorylase: I0D68_01680.
  L-Cysteine <=> Pyruvate. L-Cysteine + H2O <=> Hydrogen sulfide + Pyruvate + Ammonia (R00782, EC 4.4.1.1). Catalysed by cystathionine gamma-lyase: I0D68_01025.
  L-Cysteine <=> D-Cysteine (R00903, EC 5.1.1.10). Catalysed by amino-acid racemase: I0D68_07225.
  L-Cystine => Thiocysteine. L-Cystine + H2O <=> Pyruvate + Ammonia + Thiocysteine (R02408, EC 4.4.1.1). Catalysed by cystathionine gamma-lyase: I0D68_01025.
  L-Serine => Dehydroalanine. L-Serine <=> Dehydroalanine + H2O (R00590, EC 4.3.1.17). Catalysed by L-serine dehydratase: I0D68_00605, I0D68_04740, I0D68_11260.
  3-Phosphonooxypyruvate <=> 3-Phospho-D-glycerate. 3-Phospho-D-glycerate + NAD+ <=> 3-Phosphonooxypyruvate + NADH + H+ (R01513, EC 1.1.1.95). Catalysed by D-3-phosphoglycerate dehydrogenase / 2-oxoglutarate reductase: serA (I0D68_10280).
  O-Phospho-L-serine => L-Cysteine. O-Phospho-L-serine + Hydrogen sulfide <=> L-Cysteine + Orthophosphate (R07274, EC 2.5.1.47). Catalysed by cysteine synthase: I0D68_02540, I0D68_20550.
  L-Methionine S-oxide => L-Methionine. L-Methionine + Thioredoxin disulfide + H2O <=> L-Methionine S-oxide + Thioredoxin (R02025, EC 1.8.4.14). Catalysed by L-methionine (R)-S-oxide reductase: I0D68_01235.
  (2R)-3-Sulfolactate <=> 3-Sulfopyruvate. (2R)-3-Sulfolactate + NAD+ <=> 3-Sulfopyruvate + NADH + H+ (R07136, EC 1.1.1.37). Catalysed by malate dehydrogenase: I0D68_04355.
